Organism: Coffea canephora
Source: MapMan bin assignment (PLAZA 5.0)

Genes assigned to this bin (1):
- Cc10_g03810

MapMan bin: External stimuli response > pathogen > effector-triggered immunity (ETI) network > TNL-mediated effector-triggered immunity > regulatory protein (ADR)
Identifier: 26.9.2.1.2
Parent bin: External stimuli response > pathogen > effector-triggered immunity (ETI) network > TNL-mediated effector-triggered immunity
